RNA polymerase in Kineococcus radiotolerans SRS30216 ATCC BAA-149

Genome GCF_000017305.1 (Actinomycetota); 7 of 16 orthologous groups present.

- RpoA, DNA-directed RNA polymerase, alpha subunit/40 kD subunit (COG0202): KRAD_RS07535 (WP_012084951.1, 337 aa)
- RpoB, DNA-directed RNA polymerase, beta subunit/140 kD subunit (COG0085): KRAD_RS07705 (WP_012084989.1, 1171 aa)
- RpoC, DNA-directed RNA polymerase, beta' subunit/160 kD subunit (COG0086): KRAD_RS07700 (WP_012084988.1, 1293 aa)
- RpoD, DNA-directed RNA polymerase, sigma subunit (sigma70/sigma32) (COG0568): KRAD_RS03400 (WP_085956165.1, 452 aa)
- RpoE, DNA-directed RNA polymerase specialized sigma subunit, sigma24 family (COG1595): KRAD_RS02070 (WP_011981575.1, 168 aa), KRAD_RS03070 (WP_049821051.1, 170 aa), KRAD_RS05040 (WP_041291910.1, 207 aa), KRAD_RS05350 (WP_238985712.1, 212 aa), KRAD_RS07135 (WP_012084870.1, 247 aa), KRAD_RS07410 (WP_275263055.1, 258 aa), KRAD_RS09115 (WP_012085276.1, 206 aa), KRAD_RS10125 (WP_012085475.1, 169 aa), KRAD_RS10685 (WP_012085588.1, 175 aa), KRAD_RS10785 (WP_012085608.1, 163 aa), KRAD_RS11255 (WP_012085706.1, 200 aa), KRAD_RS11415 (WP_012085762.1, 191 aa), KRAD_RS13605 (WP_203417569.1, 309 aa), KRAD_RS15125 (WP_041293301.1, 191 aa), KRAD_RS15890 (WP_203417587.1, 328 aa), KRAD_RS16775 (WP_012086838.1, 157 aa), KRAD_RS16970 (WP_012086876.1, 176 aa), KRAD_RS18480 (WP_041293501.1, 203 aa), KRAD_RS19720 (WP_012087423.1, 167 aa), KRAD_RS20220 (WP_157873669.1, 247 aa), KRAD_RS21895 (WP_041292351.1, 193 aa), KRAD_RS22035 (WP_012087920.1, 207 aa), KRAD_RS22110 (WP_012087935.1, 223 aa), KRAD_RS22350 (WP_012087991.1, 163 aa), KRAD_RS22500 (WP_157873720.1, 181 aa), KRAD_RS22555 (WP_012088036.1, 196 aa), KRAD_RS24670 (WP_012087669.1, 270 aa), KRAD_RS25780 (WP_012088055.1, 189 aa), KRAD_RS27350 (WP_275263111.1, 61 aa), KRAD_RS27695 (WP_275263092.1, 127 aa)
- RpoZ, DNA-directed RNA polymerase, subunit K/omega (COG1758): KRAD_RS19085 (WP_012087298.1, 88 aa)
- FliA, DNA-directed RNA polymerase specialized sigma subunit (COG1191): KRAD_RS02255 (WP_011981615.1, 227 aa), KRAD_RS02920 (WP_203417482.1, 299 aa), KRAD_RS04000 (WP_238985703.1, 324 aa), KRAD_RS14950 (WP_012086462.1, 326 aa), KRAD_RS26915 (WP_012084843.1, 267 aa)
Not found in this genome: RpoE (COG3343), RpoEps (COG5503), RpoF (COG1460), RpoN (COG1508), RPB5 (COG2012), RPB7 (COG1095), RPB9 (COG1594), RPB11 (COG1761), RPC10 (COG1996)
